Organism: Mus musculus (translated from human by orthology)

Regulation collected from pathway and interaction resources:
Signalling regulators without a cited paper, each activates [this gene product]: Nr1i2, Rxra, Rxrb, Rxrg [Wang]
Ppara (Peroxisome proliferator-activated receptor alpha) represses transcription of [this gene product] [ExTRI, GEREDB, NTNU.Curated; PMID 11701475, 15340076, 17156732]
Hnf4a (Hepatocyte nuclear factor 4-alpha) induces transcription of [this gene product] [ENCODE-proximal, ExTRI, GEREDB, PAZAR, SIGNOR, TRRUST, DoRothEA confidence A; PMID 11867220, 12957378]
Nr0b2 (Nuclear receptor subfamily 0 group B member 2) induces transcription of [this gene product] [TRRUST; PMID 15581596]
Nr3c1 (Glucocorticoid receptor) induces transcription of [this gene product] [ExTRI, NTNU.Curated; PMID 18817892]
Sp1 induces transcription of [this gene product] [ExTRI, RegNetwork, SIGNOR, TFactS, TRED, TRRUST, DoRothEA confidence A; PMID 11867220]
Sp3 (Transcription factor Sp3) induces transcription of [this gene product] [ExTRI, RegNetwork, SIGNOR, TRED, TRRUST, DoRothEA confidence A; PMID 11867220]
Transcription factors without a cited paper, each induces transcription of [this gene product]: Ets2 [TFactS]
Transcription factors without a cited paper, each regulates transcription of [this gene product]: Rxra, Rxrb [JASPAR, KEGG, DoRothEA confidence C]

Target: Cyp27a1
Identifier: Q9DBG1
Protein name: Sterol 26-hydroxylase, mitochondrial